Organism: Fragaria vesca
Source: MapMan bin assignment (PLAZA 5.0)

Genes assigned to this bin (1):
- FvH4_3g41620

MapMan bin: Photosynthesis > photophosphorylation > photosystem I > PS-I complex > component PsaG
Identifier: 1.1.4.2.7
Parent bin: Photosynthesis > photophosphorylation > photosystem I > PS-I complex
